# Glycolysis / Gluconeogenesis - Saltatorellus ferox Poly30
KEGG pathway sfeo00010
Organism: Saltatorellus ferox Poly30
Derived from the reference map by orthology, which does not show that the pathway is active here.
Only part of this genome's gene assignments is listed here.
Class: Metabolism > Carbohydrate metabolism

Glycolysis is the process of converting glucose into pyruvate and generating small amounts of ATP (energy) and NADH (reducing power). It is a central pathway that produces important precursor metabolites: six-carbon compounds of glucose-6P and fructose-6P and three-carbon compounds of glycerone-P, glyceraldehyde-3P, glycerate-3P, phosphoenolpyruvate, and pyruvate. Acetyl-CoA, another important precursor metabolite, is produced by oxidative decarboxylation of pyruvate. When the enzyme genes of this pathway are examined in completely sequenced genomes, the reaction steps of three-carbon compounds from glycerone-P to pyruvate form a conserved core module, which is found in almost all organisms and which sometimes contains operon structures in bacterial genomes. Gluconeogenesis is a synthesis pathway of glucose from noncarbohydrate precursors. It is essentially a reversal of glycolysis with minor variations of alternative paths.

Reactions
Acetate => Acetyl-CoA. ATP + Acetate + CoA <=> AMP + Diphosphate + Acetyl-CoA (R00235, EC 6.2.1.1). Catalysed by acetyl-CoA synthetase: acsA (Poly30_48430).
